L-tryptophan biosynthesis in Hymenobacter luteus

Class: Amino-acid biosynthesis. Proteins placed by automatic annotation (unreviewed entries).

Sub-pathway: L-tryptophan from chorismate
Step 2 of 5: anthranilate phosphoribosyltransferase (EC 2.4.2.18). Genes: trpD (HNQ93_001373, A0A7W9SZ03)
  N-(5-phospho-beta-D-ribosyl)anthranilate + diphosphate = 5-phospho-alpha-D-ribose 1-diphosphate + anthranilate [RHEA:11768]
Step 3 of 5: phosphoribosylanthranilate isomerase (EC 5.3.1.24). Genes: trpF (HNQ93_001371, A0A7W9SZ45)
  N-(5-phospho-beta-D-ribosyl)anthranilate = 1-(2-carboxyphenylamino)-1-deoxy-D-ribulose 5-phosphate [RHEA:21540]
Step 4 of 5: indole-3-glycerol-phosphate synthase (EC 4.1.1.48). Genes: trpC (HNQ93_001372, A0A7W9SZC0)
  1-(2-carboxyphenylamino)-1-deoxy-D-ribulose 5-phosphate + H(+) = (1S,2R)-1-C-(indol-3-yl)glycerol 3-phosphate + CO2 + H2O [RHEA:23476]
Step 5 of 5: tryptophan synthase (EC 4.2.1.20). Genes: trpB (HNQ93_001370, A0A7W9WA97), trpA (HNQ93_001369, A0A7W9WB11)
  (1S,2R)-1-C-(indol-3-yl)glycerol 3-phosphate + L-serine = D-glyceraldehyde 3-phosphate + L-tryptophan + H2O [RHEA:10532]

Not placed at a step:
Other members. Genes: HNQ93_002418 (A0A7W9WC05)
